EMBL GEMs Bacillus krulwichiae AM31D: Methylglyoxal Metabolism
Organism: Bacillus krulwichiae AM31D
6 reactions and 9 genes.
The model file names no subsystems; reactions are grouped by the subsystem or pathway that their identifiers have in BiGG, VMH, KEGG or MetaCyc, so a group may be only a fragment of its pathway.

- Dihydroxyacetone phosphate → Methylglyoxal + Phosphate in the cytosol. Methylglyoxal synthase (EC 4.2.3.3), encoded by WP_066151470.1 or WP_066158456.1 (can also be spontaneous).
- H+ + Methylglyoxal + NADPH → Acetol + NADP+ in the cytosol. Aldose reductase (methylglyoxal) (EC 1.1.1.-), encoded by WP_066152510.1 or WP_066157728.1 or WP_066160655.1.
- H+ + Methylglyoxal + NADH → D-Lactaldehyde + NAD+ in the cytosol. D-Lactaldehyde:NAD+ 1-oxidoreductase (EC 1.1.1.79), encoded by WP_085449753.1.
- H+ + D-Lactaldehyde + NADH ⇌ (R)-Propane-1,2-diol + NAD+ in the cytosol. Lacaldehyde reductase (R-propane-1,2-diol forming) (EC 1.1.1.77), no gene assigned.
- Reduced glutathione + Methylglyoxal → (R)-S-Lactoylglutathione in the cytosol. Lactoylglutathione lyase (EC 4.4.1.5), encoded by WP_066151724.1.
- H2O + (R)-S-Lactoylglutathione → Reduced glutathione + H+ + D-Lactate in the cytosol. Hydroxyacylglutathione hydrolase (EC 3.1.2.6), encoded by WP_066149352.1 or WP_066160797.1.